S-adenosyl-L-methionine biosynthesis in Massilia psychrophila

Class: Amino-acid biosynthesis. Proteins placed by automatic annotation (unreviewed entries).

Sub-pathway: S-adenosyl-L-methionine from L-methionine
Step 1 of 1: methionine adenosyltransferase (EC 2.5.1.6). Genes: metK (CR103_17225, A0A2G8SXN3)
  L-methionine + ATP + H2O = S-adenosyl-L-methionine + phosphate + diphosphate [RHEA:21080]
